Lysine biosynthesis - Thermocoleostomius sinensis
KEGG pathway tsin00300
Organism: Thermocoleostomius sinensis (Prokaryotes > Bacteria > Cyanobacteriota > Thermocoleostomius)
Genes are placed on KEGG's reference pathway by orthology. The organism may not use every step.
Class: Metabolism > Amino acid metabolism

Lysine biosynthesis, DAP aminotransferase pathway, aspartate => lysine (module M00527, complete in this genome)
(1) L-Aspartate => 4-Phospho-L-aspartate. ATP + L-Aspartate <=> ADP + 4-Phospho-L-aspartate (R00480, EC 2.7.2.4). Catalysed by aspartate kinase: OXH18_19105.
(2) 4-Phospho-L-aspartate => L-Aspartate 4-semialdehyde. L-Aspartate 4-semialdehyde + Orthophosphate + NADP+ <=> 4-Phospho-L-aspartate + NADPH + H+ (R02291, EC 1.2.1.11). Catalysed by aspartate-semialdehyde dehydrogenase: OXH18_19390.
(3) L-Aspartate 4-semialdehyde => (2S,4S)-4-Hydroxy-2,3,4,5-tetrahydrodipicolinate. L-Aspartate 4-semialdehyde + Pyruvate <=> (2S,4S)-4-Hydroxy-2,3,4,5-tetrahydrodipicolinate + H2O (R10147, EC 4.3.3.7). Catalysed by 4-hydroxy-tetrahydrodipicolinate synthase: dapA (OXH18_19385).
(4) (2S,4S)-4-Hydroxy-2,3,4,5-tetrahydrodipicolinate => 2,3,4,5-Tetrahydrodipicolinate. 2,3,4,5-Tetrahydrodipicolinate + NAD+ + H2O <=> (2S,4S)-4-Hydroxy-2,3,4,5-tetrahydrodipicolinate + NADH + H+ (R04198, EC 1.17.1.8). Catalysed by 4-hydroxy-tetrahydrodipicolinate reductase: dapB (OXH18_11855). Alternatively: 2,3,4,5-Tetrahydrodipicolinate + NADP+ + H2O <=> (2S,4S)-4-Hydroxy-2,3,4,5-tetrahydrodipicolinate + NADPH + H+ (R04199, EC 1.17.1.8). Catalysed by 4-hydroxy-tetrahydrodipicolinate reductase: dapB.
(5) 2,3,4,5-Tetrahydrodipicolinate <=> LL-2,6-Diaminoheptanedioate. LL-2,6-Diaminoheptanedioate + 2-Oxoglutarate <=> 2,3,4,5-Tetrahydrodipicolinate + L-Glutamate + H2O (R07613, EC 2.6.1.83). Catalysed by LL-diaminopimelate aminotransferase: OXH18_06645, OXH18_25105.
(6) LL-2,6-Diaminoheptanedioate <=> meso-2,6-Diaminoheptanedioate (R02735, EC 5.1.1.7). Catalysed by diaminopimelate epimerase: dapF (OXH18_07260).
(7) meso-2,6-Diaminoheptanedioate => L-Lysine. meso-2,6-Diaminoheptanedioate <=> L-Lysine + CO2 (R00451, EC 4.1.1.20). Catalysed by diaminopimelate decarboxylase: lysA (OXH18_01670).

Further reactions
- N-Succinyl-2-L-amino-6-oxoheptanedioate <=> N-Succinyl-LL-2,6-diaminoheptanedioate. N-Succinyl-LL-2,6-diaminoheptanedioate + 2-Oxoglutarate <=> N-Succinyl-2-L-amino-6-oxoheptanedioate + L-Glutamate (R04475, EC 2.6.1.17). Catalysed by acetylornithine/N-succinyldiaminopimelate aminotransferase: OXH18_04800.
- meso-2,6-Diaminoheptanedioate => UDP-N-acetylmuramoyl-L-alanyl-gamma-D-glutamyl-meso-2,6-diaminopimelate. ATP + UDP-N-acetylmuramoyl-L-alanyl-D-glutamate + meso-2,6-Diaminoheptanedioate <=> ADP + Orthophosphate + UDP-N-acetylmuramoyl-L-alanyl-gamma-D-glutamyl-meso-2,6-diaminopimelate (R02788, EC 6.3.2.13). Catalysed by UDP-N-acetylmuramoyl-L-alanyl-D-glutamate--2,6-diaminopimelate ligase: OXH18_08775.
- UDP-N-acetylmuramoyl-L-alanyl-gamma-D-glutamyl-meso-2,6-diaminopimelate => UDP-N-acetylmuramoyl-L-alanyl-D-glutamyl-6-carboxy-L-lysyl-D-alanyl-D-alanine. ATP + UDP-N-acetylmuramoyl-L-alanyl-gamma-D-glutamyl-meso-2,6-diaminopimelate + D-Alanyl-D-alanine <=> ADP + Orthophosphate + UDP-N-acetylmuramoyl-L-alanyl-D-glutamyl-6-carboxy-L-lysyl-D-alanyl-D-alanine (R04617, EC 6.3.2.10). Catalysed by UDP-N-acetylmuramoyl-tripeptide--D-alanyl-D-alanine ligase: OXH18_19480.
- L-Homoserine <=> L-Aspartate 4-semialdehyde. L-Homoserine + NAD+ <=> L-Aspartate 4-semialdehyde + NADH + H+ (R01773, EC 1.1.1.3). Catalysed by homoserine dehydrogenase: OXH18_07920.
- L-Homoserine <=> L-Aspartate 4-semialdehyde. L-Homoserine + NADP+ <=> L-Aspartate 4-semialdehyde + NADPH + H+ (R01775, EC 1.1.1.3). Catalysed by homoserine dehydrogenase: OXH18_07920.

Compounds on the reference map, across all species
Acetyl-CoA; 2-Oxoglutarate; L-Lysine; L-Aspartate; L-Homoserine; 2-Oxoadipate; L-Aspartate 4-semialdehyde; N6-(L-1,3-Dicarboxypropyl)-L-lysine; LL-2,6-Diaminoheptanedioate; meso-2,6-Diaminoheptanedioate; L-2-Aminoadipate; (R)-2-Hydroxybutane-1,2,4-tricarboxylate; 4-Phospho-L-aspartate; L-2-Amino-6-oxoheptanedioate; 2,3,4,5-Tetrahydrodipicolinate; (Z)-But-1-ene-1,2,4-tricarboxylate; L-2-Aminoadipate 6-semialdehyde; N6-Acetyl-LL-2,6-diaminoheptanedioate; N-Succinyl-LL-2,6-diaminoheptanedioate; N-Succinyl-2-L-amino-6-oxoheptanedioate; UDP-N-acetylmuramoyl-L-alanyl-gamma-D-glutamyl-meso-2,6-diaminopimelate; UDP-N-acetylmuramoyl-L-alanyl-D-glutamyl-6-carboxy-L-lysyl-D-alanyl-D-alanine; alpha-Aminoadipoyl-S-acyl enzyme; N-Acetyl-L-2-amino-6-oxopimelate; L-2-Aminoadipate adenylate; Homoisocitrate; L-Pyrrolysine; LysW-gamma-L-alpha-aminoadipate; LysW-gamma-L-alpha-aminoadipyl 6-phosphate; LysW-gamma-L-alpha-aminoadipate 6-semialdehyde; LysW-gamma-L-lysine; (2S,4S)-4-Hydroxy-2,3,4,5-tetrahydrodipicolinate; (2R,3R)-3-Methylornithine; (2R,3R)-3-Methylornithinyl-N6-lysine; (2R,3R)-3-Methylglutamyl-5-semialdehyde-N6-lysine

Modules complete in this genome
- Lysine biosynthesis, DAP aminotransferase pathway, aspartate => lysine (M00527)

Related pathways
- Glycolysis / Gluconeogenesis; Citrate cycle (TCA cycle); Alanine, aspartate and glutamate metabolism; Glycine, serine and threonine metabolism; Lysine degradation; Peptidoglycan biosynthesis; Pyruvate metabolism
